A KEGG organism pathway
Organism: Pseudomonas kermanshahensis (Prokaryotes > Bacteria > other Gammaproteobacteria > Pseudomonas)
Derived from the reference map by orthology, which does not show that the pathway is active here.

## Reaction sequence 1 (genes listed for only part of it)
(1) L-Glutamate => 4-Aminobutanoate. Reaction R00261. No gene is listed for this step.
(2) 4-Aminobutanoate <=> Succinate semialdehyde. 4-Aminobutanoate + 2-Oxoglutarate <=> Succinate semialdehyde + L-Glutamate (R01648, EC 2.6.1.19). Catalysed by 4-aminobutyrate aminotransferase / (S)-3-amino-2-methylpropionate transaminase / 5-aminovalerate transaminase: gabT (PZ739_10575); 5-aminovalerate/4-aminobutyrate aminotransferase: gabT (PZ739_01030).
(3) Succinate semialdehyde => Succinate. Succinate semialdehyde + NAD+ + H2O <=> Succinate + NADH + H+ (R00713, EC 1.2.1.16, 1.2.1.24). Catalysed by succinate-semialdehyde dehydrogenase / glutarate-semialdehyde dehydrogenase: gabD (PZ739_01025), PZ739_10615, PZ739_10650, PZ739_10975; succinate-semialdehyde dehydrogenase: PZ739_13630. Alternatively: Succinate semialdehyde + NADP+ + H2O <=> Succinate + NADPH + H+ (R00714, EC 1.2.1.16, 1.2.1.79). Catalysed by succinate-semialdehyde dehydrogenase / glutarate-semialdehyde dehydrogenase: gabD, PZ739_10615, PZ739_10650, PZ739_10975; succinate-semialdehyde dehydrogenase: PZ739_13630.

## Reaction sequence 2 (genes listed for only part of it)
(1) Acetyl-CoA <=> Acetoacetyl-CoA. 2 Acetyl-CoA <=> CoA + Acetoacetyl-CoA (R00238, EC 2.3.1.16, 2.3.1.9). Catalysed by acetyl-CoA C-acetyltransferase: PZ739_23790, PZ739_03020, PZ739_08655, PZ739_10200, PZ739_11155, PZ739_11210, PZ739_11750, PZ739_11770.
(2) Acetoacetyl-CoA + Acetyl-CoA => (S)-3-Hydroxy-3-methylglutaryl-CoA. Reaction R01978. No gene is listed for this step.
(3) (S)-3-Hydroxy-3-methylglutaryl-CoA => Acetoacetate + Acetyl-CoA. (S)-3-Hydroxy-3-methylglutaryl-CoA <=> Acetyl-CoA + Acetoacetate (R01360, EC 4.1.3.4). Catalysed by hydroxymethylglutaryl-CoA lyase: PZ739_15615, PZ739_14375.
(4) Acetoacetate <=> (R)-3-Hydroxybutanoate. (R)-3-Hydroxybutanoate + NAD+ <=> Acetoacetate + NADH + H+ (R01361, EC 1.1.1.30). Catalysed by 3-hydroxybutyrate dehydrogenase: hbdH (PZ739_13325).
(5) From the product of step 3: Acetoacetate => Acetone. Reaction R01366. No gene is listed for this step.

## Further reactions
- Acetoacetate <=> Acetoacetyl-CoA. Succinyl-CoA + Acetoacetate <=> Succinate + Acetoacetyl-CoA (R00410, EC 2.8.3.5). Catalysed by 3-oxoacid CoA-transferase subunit A: PZ739_15030; 3-oxoacid CoA-transferase subunit B: PZ739_15025.
- Acetoacetate => Acetoacetyl-CoA. ATP + Acetoacetate + CoA <=> AMP + Diphosphate + Acetoacetyl-CoA (R01357, EC 6.2.1.16). Catalysed by acetoacetyl-CoA synthetase: PZ739_13315.
- Succinate <=> Fumarate. Quinone + Succinate <=> Hydroquinone + Fumarate (R02164, EC 1.3.5.1). Catalysed by succinate dehydrogenase flavoprotein subunit: sdhA (PZ739_19545); succinate dehydrogenase iron-sulfur subunit: PZ739_19540; succinate dehydrogenase cytochrome b subunit: sdhC (PZ739_19555); succinate dehydrogenase membrane anchor subunit: sdhD (PZ739_19550).
- (R)-Malate <=> Pyruvate. (R)-Malate + NAD+ <=> Pyruvate + CO2 + NADH + H+ (R00215, EC 1.1.1.83). Catalysed by tartrate dehydrogenase/decarboxylase / D-malate dehydrogenase: PZ739_16590.
- Pyruvate => (S)-2-Acetolactate. (S)-2-Acetolactate + CO2 <=> 2 Pyruvate (R00226, EC 2.2.1.6). Catalysed by acetolactate synthase I/II/III large subunit: PZ739_16985, PZ739_21905, PZ739_22720, PZ739_24080, PZ739_10970; acetolactate synthase I/III small subunit: ilvN (PZ739_24075).
- Diacetyl => (S)-Acetoin. Diacetyl + NADH + H+ <=> (S)-Acetoin + NAD+ (R09078, EC 1.1.1.304). Catalysed by meso-butanediol dehydrogenase / (S,S)-butanediol dehydrogenase / diacetyl reductase: PZ739_11670.
- (S)-Acetoin <=> (S,S)-Butane-2,3-diol. (S,S)-Butane-2,3-diol + NAD+ <=> (S)-Acetoin + NADH + H+ (R03707, EC 1.1.1.76). Catalysed by meso-butanediol dehydrogenase / (S,S)-butanediol dehydrogenase / diacetyl reductase: PZ739_11670.
- Butanal => Butanoyl-CoA. Butanal + CoA + NAD+ <=> Butanoyl-CoA + NADH + H+ (R01172, EC 1.2.1.10, 1.2.1.87). Catalysed by acetaldehyde dehydrogenase: PZ739_18245; acetaldehyde/propanal dehydrogenase: PZ739_11540.
- Butanoyl-CoA => Crotonoyl-CoA. Butanoyl-CoA + FAD <=> FADH2 + Crotonoyl-CoA (R01175, EC 1.3.8.1). Catalysed by butyryl-CoA dehydrogenase: PZ739_08660.
- Crotonoyl-CoA => Butanoyl-CoA. Butanoyl-CoA + NAD+ <=> Crotonoyl-CoA + NADH + H+ (R01171, EC 1.3.1.44). Catalysed by enoyl-[acyl-carrier protein] reductase / trans-2-enoyl-CoA reductase (NAD+): PZ739_23755.
- Crotonoyl-CoA <=> (S)-3-Hydroxybutanoyl-CoA. (S)-3-Hydroxybutanoyl-CoA <=> Crotonoyl-CoA + H2O (R03026, EC 4.2.1.17). Catalysed by enoyl-CoA hydratase: PZ739_14300, PZ739_08665, PZ739_11595; 3-hydroxyacyl-CoA dehydrogenase / enoyl-CoA hydratase / 3-hydroxybutyryl-CoA epimerase / enoyl-CoA isomerase: fadB (PZ739_08225).
- (S)-3-Hydroxybutanoyl-CoA <=> Acetoacetyl-CoA. (S)-3-Hydroxybutanoyl-CoA + NAD+ <=> Acetoacetyl-CoA + NADH + H+ (R01975, EC 1.1.1.35). Catalysed by 3-hydroxyacyl-CoA dehydrogenase / enoyl-CoA hydratase / 3-hydroxybutyryl-CoA epimerase / enoyl-CoA isomerase: fadB; 3-hydroxyacyl-CoA dehydrogenase: PZ739_11215.
- (S)-3-Hydroxybutanoyl-CoA <=> Acetoacetyl-CoA. (S)-3-Hydroxybutanoyl-CoA + NADP+ <=> Acetoacetyl-CoA + NADPH + H+ (R01976, EC 1.1.1.157). Catalysed by 3-hydroxybutyryl-CoA dehydrogenase: PZ739_10195, paaC (PZ739_14290).
- (S)-3-Hydroxybutanoyl-CoA <=> (R)-3-Hydroxybutanoyl-CoA (R03276, EC 5.1.2.3). Catalysed by 3-hydroxyacyl-CoA dehydrogenase / enoyl-CoA hydratase / 3-hydroxybutyryl-CoA epimerase / enoyl-CoA isomerase: fadB.
- (R)-3-Hydroxybutanoyl-CoA <=> Poly-beta-hydroxybutyrate. n (R)-3-Hydroxybutanoyl-CoA <=> Poly-beta-hydroxybutyrate + n CoA (R04254, EC 2.3.1.304). Catalysed by poly[(R)-3-hydroxyalkanoate] polymerase subunit PhaC: PZ739_16820, phaC (PZ739_25710), phaC (PZ739_25720).
- 2-Hydroxyglutarate <=> 2-Hydroxyglutaryl-CoA. Acetyl-CoA + 2-Hydroxyglutarate <=> Acetate + 2-Hydroxyglutaryl-CoA (R04000, EC 2.8.3.12). Catalysed by glutaconate CoA-transferase, subunit B: PZ739_11720.
- Succinyl-CoA <=> Succinate. Succinyl-CoA + Acetate <=> Acetyl-CoA + Succinate (R10343, EC 2.8.3.18). Catalysed by succinyl-CoA:acetate CoA-transferase: PZ739_00650.
- meso-2,3-Butanediol <=> (R)-Acetoin. meso-2,3-Butanediol + NAD+ <=> (R)-Acetoin + NADH + H+ (R10505, EC 1.1.1.-). Catalysed by meso-butanediol dehydrogenase / (S,S)-butanediol dehydrogenase / diacetyl reductase: PZ739_11670.

## Compounds on the reference map, across all species
Pyruvate; Acetyl-CoA; L-Glutamate; 2-Oxoglutarate; Succinate; Succinyl-CoA; Fumarate; Methanol; Butanoyl-CoA; Acetoacetate; Acetone; Succinate semialdehyde; Butanoic acid; Acetoacetyl-CoA; 4-Aminobutanoate; (S)-3-Hydroxy-3-methylglutaryl-CoA; (R)-Malate; Diacetyl; (R)-Acetoin; Crotonoyl-CoA; 4-Hydroxybutanoic acid; (R)-3-Hydroxybutanoate; (S)-3-Hydroxybutanoyl-CoA; Maleic acid; Butanal; (S)-Acetoin; Propan-2-ol; Vinylacetyl-CoA; Glutaconyl-1-CoA; Butanoylphosphate; 2-Hydroxyglutarate; (R,R)-Butane-2,3-diol; (S,S)-Butane-2,3-diol; 2-Hydroxyglutaryl-CoA; (R)-3-Hydroxybutanoyl-CoA; (R)-3-((R)-3-Hydroxybutanoyloxy)butanoate; (S)-2-Acetolactate; 1-Butanol; Poly-beta-hydroxybutyrate; 3-Butynoate; 3-Butyn-1-al; 3-Butyn-1-ol; 4-Hydroxybutyryl-CoA; Methyl acetate; meso-2,3-Butanediol; Propane; Butane

Name of this pathway: Butanoate metabolism - Pseudomonas kermanshahensis
KEGG pathway pkm00650
Class: Metabolism > Carbohydrate metabolism

## Related pathways
- Glycolysis / Gluconeogenesis; Citrate cycle (TCA cycle); Alanine, aspartate and glutamate metabolism; Arginine and proline metabolism; Pyruvate metabolism; Vitamin B6 metabolism
